Translation factors in Halanaeroarchaeum sulfurireducens HSR2

Genome GCF_001011115.1 (Euryarchaeota); 13 of 21 orthologous groups present.

- SUI1, Translation initiation factor 1 (eIF-1/SUI1) (COG0023): HLASF_RS02030 (WP_050047745.1, 97 aa)
- Efp, Translation elongation factor P (EF-P)/translation initiation factor 5A (eIF-5A) (COG0231): HLASF_RS08925 (WP_050048984.1, 125 aa)
- InfA, Translation initiation factor IF-1 (COG0361): HLASF_RS08850 (WP_079977827.1, 94 aa), HLASF_RS09930 (WP_050049163.1, 95 aa)
- FusA, Translation elongation factor EF-G, a GTPase (COG0480): HLASF_RS02545 (WP_050047833.1, 726 aa)
- InfB, Translation initiation factor IF-2, a GTPase (COG0532): HLASF_RS00840 (WP_050047531.1, 600 aa)
- SUI2, Translation initiation factor 2, alpha subunit (eIF-2alpha) (COG1093): HLASF_RS03930 (WP_050048082.1, 266 aa)
- GCD2, Translation initiation factor 2B subunit, eIF-2B alpha/beta/delta family (COG1184): HLASF_RS02010 (WP_050047741.1, 422 aa), HLASF_RS06950 (WP_050048630.1, 283 aa), HLASF_RS09285 (WP_050049053.1, 321 aa)
- eRF1, Peptide chain release factor 1 (eRF1) (COG1503): HLASF_RS01045 (WP_050047569.1, 415 aa), HLASF_RS09245 (WP_050049045.1, 295 aa)
- GCD7, Translation initiation factor 2, beta subunit (eIF-2beta)/eIF-5 N-terminal domain (COG1601): HLASF_RS07785 (WP_050048778.1, 132 aa), HLASF_RS08840 (WP_050048968.1, 203 aa)
- TIF6, Translation initiation factor 6 (eIF-6) (COG1976): HLASF_RS10280 (WP_050049227.1, 221 aa)
- EFB1, Translation elongation factor EF-1beta (COG2092): HLASF_RS07795 (WP_050048780.1, 88 aa)
- TEF1, Translation elongation factor EF-1alpha (GTPase) (COG5256): HLASF_RS01635 (WP_050047672.1, 421 aa)
- GCD11, Translation initiation factor 2, gamma subunit (eIF-2gamma, GTPase) (COG5257): HLASF_RS09660 (WP_050049117.1, 412 aa)
Not found in this genome: TufA (COG0050), Pth (COG0193), PrfA (COG0216), Tsf (COG0264), InfC (COG0290), PrfB (COG1186), SelB (COG3276), PrfC (COG4108)
